Pathway: Folate biosynthesis - Paraburkholderia hospita
KEGG pathway phs00790
Organism: Paraburkholderia hospita (Prokaryotes > Bacteria > Betaproteobacteria > Paraburkholderia)
The steps and any description are KEGG's general ones. This genome's genes are matched to them by orthology.
Class: Metabolism > Metabolism of cofactors and vitamins

Tetrahydrofolate biosynthesis, GTP => THF (module M00126, complete in this genome):
(1) GTP => Formamidopyrimidine nucleoside triphosphate. GTP + H2O <=> Formamidopyrimidine nucleoside triphosphate (R00428, EC 3.5.4.16). Catalysed by GTP cyclohydrolase IA: folE (C2L64_19770); GTP cyclohydrolase IB: C2L64_31590.
(2) Formamidopyrimidine nucleoside triphosphate => 2,5-Diaminopyrimidine nucleoside triphosphate. Formamidopyrimidine nucleoside triphosphate + H2O <=> 2,5-Diaminopyrimidine nucleoside triphosphate + Formate (R05046, EC 3.5.4.16). Catalysed by GTP cyclohydrolase IA: folE; GTP cyclohydrolase IB: C2L64_31590.
(3) 2,5-Diaminopyrimidine nucleoside triphosphate <=> 2,5-Diamino-6-(5'-triphosphoryl-3',4'-trihydroxy-2'-oxopentyl)-amino-4-oxopyrimidine (R05048, EC 3.5.4.16). Catalysed by GTP cyclohydrolase IA: folE; GTP cyclohydrolase IB: C2L64_31590.
(4) 2,5-Diamino-6-(5'-triphosphoryl-3',4'-trihydroxy-2'-oxopentyl)-amino-4-oxopyrimidine => 7,8-Dihydroneopterin 3'-triphosphate. 7,8-Dihydroneopterin 3'-triphosphate + H2O <=> 2,5-Diamino-6-(5'-triphosphoryl-3',4'-trihydroxy-2'-oxopentyl)-amino-4-oxopyrimidine (R04639, EC 3.5.4.16). Catalysed by GTP cyclohydrolase IA: folE; GTP cyclohydrolase IB: C2L64_31590.
(5) 7,8-Dihydroneopterin 3'-triphosphate => Dihydroneopterin phosphate. 7,8-Dihydroneopterin 3'-triphosphate + H2O <=> Dihydroneopterin phosphate + Diphosphate (R04638, EC 3.6.1.67). Catalysed by dihydroneopterin triphosphate diphosphatase: C2L64_02145.
(6) Dihydroneopterin phosphate => 7,8-Dihydroneopterin. Reaction R04621. No gene is listed for this step.
Alternative to steps 5-6: 7,8-Dihydroneopterin 3'-triphosphate => 7,8-Dihydroneopterin. 7,8-Dihydroneopterin 3'-triphosphate + 3 H2O <=> 7,8-Dihydroneopterin + 3 Orthophosphate (R04620, EC 3.1.3.1). Catalysed by alkaline phosphatase D: C2L64_51930, C2L64_50415.
(7) 7,8-Dihydroneopterin => 6-(Hydroxymethyl)-7,8-dihydropterin. 7,8-Dihydroneopterin <=> Glycolaldehyde + 6-(Hydroxymethyl)-7,8-dihydropterin (R03504, EC 4.1.2.25). Catalysed by 7,8-dihydroneopterin aldolase/epimerase/oxygenase: C2L64_17200, C2L64_21800, C2L64_27255, C2L64_38270.
(8) 6-(Hydroxymethyl)-7,8-dihydropterin => 6-Hydroxymethyl-7,8-dihydropterin diphosphate. ATP + 6-(Hydroxymethyl)-7,8-dihydropterin <=> AMP + 6-Hydroxymethyl-7,8-dihydropterin diphosphate (R03503, EC 2.7.6.3). Catalysed by 2-amino-4-hydroxy-6-hydroxymethyldihydropteridine diphosphokinase: folK (C2L64_14960).
(9) From the product of step 7: 6-(Hydroxymethyl)-7,8-dihydropterin => Dihydropteroate. 6-(Hydroxymethyl)-7,8-dihydropterin + 4-Aminobenzoate <=> Dihydropteroate + H2O (R03066, EC 2.5.1.15). Catalysed by dihydropteroate synthase: folP (C2L64_04870).
(10) From the product of step 8: 6-Hydroxymethyl-7,8-dihydropterin diphosphate => Dihydropteroate. 6-Hydroxymethyl-7,8-dihydropterin diphosphate + 4-Aminobenzoate <=> Diphosphate + Dihydropteroate (R03067, EC 2.5.1.15). Catalysed by dihydropteroate synthase: folP.
(11) Dihydropteroate => Dihydrofolate. ATP + Dihydropteroate + L-Glutamate <=> ADP + Orthophosphate + Dihydrofolate (R02237, EC 6.3.2.12, 6.3.2.17). Catalysed by dihydrofolate synthase / folylpolyglutamate synthase: C2L64_31855.
(12) Dihydrofolate <=> Tetrahydrofolate. Tetrahydrofolate + NAD+ <=> Dihydrofolate + NADH + H+ (R00936, EC 1.5.1.3). Catalysed by dihydrofolate reductase: C2L64_04325. Alternatively: Tetrahydrofolate + NADP+ <=> Dihydrofolate + NADPH + H+ (R00939, EC 1.5.1.3). Catalysed by dihydrofolate reductase: C2L64_04325.

PreQ1 biosynthesis, GTP => 7-Aminomethyl-7-deazaguanine (module M00988, complete in this genome):
(1) GTP => Formamidopyrimidine nucleoside triphosphate. Reaction R00428 (folE, C2L64_31590), as in step 1 of module M00126.
(2) Formamidopyrimidine nucleoside triphosphate => 2,5-Diaminopyrimidine nucleoside triphosphate. Reaction R05046 (folE, C2L64_31590), as in step 2 of module M00126.
(3) 2,5-Diaminopyrimidine nucleoside triphosphate => 2,5-Diamino-6-(5'-triphosphoryl-3',4'-trihydroxy-2'-oxopentyl)-amino-4-oxopyrimidine. Reaction R05048 (folE, C2L64_31590), as in step 3 of module M00126.
(4) 2,5-Diamino-6-(5'-triphosphoryl-3',4'-trihydroxy-2'-oxopentyl)-amino-4-oxopyrimidine => 7,8-Dihydroneopterin 3'-triphosphate. Reaction R04639 (folE, C2L64_31590), as in step 4 of module M00126.
(5) 7,8-Dihydroneopterin 3'-triphosphate => 6-Carboxy-5,6,7,8-tetrahydropterin. 7,8-Dihydroneopterin 3'-triphosphate + H2O <=> 6-Carboxy-5,6,7,8-tetrahydropterin + Acetaldehyde + Triphosphate (R09959, EC 4.1.2.50). Catalysed by 6-pyruvoyltetrahydropterin/6-carboxytetrahydropterin synthase: queD (C2L64_00210).
(6) 6-Carboxy-5,6,7,8-tetrahydropterin => 7-Carboxy-7-carbaguanine. 6-Carboxy-5,6,7,8-tetrahydropterin <=> 7-Carboxy-7-carbaguanine + Ammonia (R10002, EC 4.3.99.3). Catalysed by 7-carboxy-7-deazaguanine synthase: queE (C2L64_00205).
(7) 7-Carboxy-7-carbaguanine => 7-Cyano-7-carbaguanine. 2 ATP + Ammonia + 7-Carboxy-7-carbaguanine <=> 2 AMP + 2 Diphosphate + 7-Cyano-7-carbaguanine (R09978, EC 6.3.4.20). Catalysed by 7-cyano-7-deazaguanine synthase: queC (C2L64_00200).
(8) 7-Cyano-7-carbaguanine => 7-Aminomethyl-7-carbaguanine. 7-Aminomethyl-7-carbaguanine + 2 NADP+ <=> 7-Cyano-7-carbaguanine + 2 NADPH + 2 H+ (R07605, EC 1.7.1.13). Catalysed by 7-cyano-7-deazaguanine reductase: C2L64_02065.

Molybdenum cofactor biosynthesis, GTP => molybdenum cofactor (module M00880, complete in this genome):
(1) GTP => (8S)-3',8-Cyclo-7,8-dihydroguanosine 5'-triphosphate. GTP + S-Adenosyl-L-methionine + Reduced acceptor <=> (8S)-3',8-Cyclo-7,8-dihydroguanosine 5'-triphosphate + 5'-Deoxyadenosine + L-Methionine + Acceptor (R09394, EC 4.1.99.22). Catalysed by GTP 3',8-cyclase: moaA (C2L64_04530).
(2) (8S)-3',8-Cyclo-7,8-dihydroguanosine 5'-triphosphate => Precursor Z. (8S)-3',8-Cyclo-7,8-dihydroguanosine 5'-triphosphate + H2O <=> Precursor Z + Diphosphate (R11372, EC 4.6.1.17). Catalysed by cyclic pyranopterin monophosphate synthase: moaC (C2L64_02490).
(3) Precursor Z => Molybdopterin. Precursor Z + 2 Thiocarboxy-[sulfur-carrier protein] <=> Molybdopterin + 2 Sulfur-carrier protein (R09395, EC 2.8.1.12). Catalysed by molybdopterin synthase catalytic subunit: C2L64_09210.
(4) Molybdopterin => Adenylated molybdopterin. ATP + Molybdopterin <=> Diphosphate + Adenylated molybdopterin (R09726, EC 2.7.7.75). Catalysed by molybdopterin adenylyltransferase: C2L64_04310.
(5) Adenylated molybdopterin => Molybdoenzyme molybdenum cofactor. Adenylated molybdopterin + Molybdate <=> Molybdoenzyme molybdenum cofactor + AMP + H2O (R09735, EC 2.10.1.1). Catalysed by molybdopterin molybdotransferase: C2L64_04520, C2L64_09220, C2L64_34910.

Further reactions:
GTP => 2,5-Diamino-6-(5-phospho-D-ribosylamino)pyrimidin-4(3H)-one. GTP + 4 H2O <=> Formate + 2,5-Diamino-6-(5-phospho-D-ribosylamino)pyrimidin-4(3H)-one + 2 Orthophosphate (R00425, EC 3.5.4.25). Catalysed by GTP cyclohydrolase II: ribA (C2L64_26635); 3,4-dihydroxy 2-butanone 4-phosphate synthase / GTP cyclohydrolase II: ribB (C2L64_03435).
7,8-Dihydroneopterin 3'-triphosphate => 6-Pyruvoyltetrahydropterin. 7,8-Dihydroneopterin 3'-triphosphate <=> 6-Pyruvoyltetrahydropterin + Triphosphate (R04286, EC 4.2.3.12). Catalysed by 6-pyruvoyltetrahydropterin/6-carboxytetrahydropterin synthase: queD.
7,8-Dihydroneopterin => 7,8-Dihydroxanthopterin. 7,8-Dihydroneopterin + Oxygen <=> 7,8-Dihydroxanthopterin + Formate + Glycolaldehyde (R11037, EC 1.13.11.81). Catalysed by 7,8-dihydroneopterin aldolase/epimerase/oxygenase: C2L64_17200, C2L64_21800, C2L64_27255, C2L64_38270.
7,8-Dihydroneopterin <=> 7,8-Dihydromonapterin (R11073, EC 5.1.99.8). Catalysed by 7,8-dihydroneopterin aldolase/epimerase/oxygenase: C2L64_17200, C2L64_21800, C2L64_27255, C2L64_38270.
Dihydrofolate <=> Folate. Dihydrofolate + NAD+ <=> Folate + NADH + H+ (R02235, EC 1.5.1.3). Catalysed by dihydrofolate reductase: C2L64_04325.
Folate => Tetrahydrofolate. Tetrahydrofolate + 2 NAD+ <=> Folate + 2 NADH + 2 H+ (R00937, EC 1.5.1.3). Catalysed by dihydrofolate reductase: C2L64_04325.
Tetrahydrofolate <=> THF-L-glutamate. ATP + Tetrahydrofolate + L-Glutamate <=> ADP + Orthophosphate + THF-L-glutamate (R00942, EC 6.3.2.17). Catalysed by dihydrofolate synthase / folylpolyglutamate synthase: C2L64_31855.
Folate => Tetrahydrofolate. Tetrahydrofolate + 2 NADP+ <=> Folate + 2 NADPH + 2 H+ (R00940, EC 1.5.1.3). Catalysed by dihydrofolate reductase: C2L64_04325.
Dihydrofolate <=> Folate. Dihydrofolate + NADP+ <=> Folate + NADPH + H+ (R02236, EC 1.5.1.3). Catalysed by dihydrofolate reductase: C2L64_04325.
Tetrahydrobiopterin => 4a-Hydroxytetrahydrobiopterin. L-Phenylalanine + Tetrahydrobiopterin + Oxygen <=> L-Tyrosine + 4a-Hydroxytetrahydrobiopterin (R07211, EC 1.14.16.1). Catalysed by phenylalanine-4-hydroxylase: C2L64_18055.
4a-Hydroxytetrahydrobiopterin => Dihydrobiopterin. 4a-Hydroxytetrahydrobiopterin <=> Dihydrobiopterin + H2O (R04734, EC 4.2.1.96). Catalysed by 4a-hydroxytetrahydrobiopterin dehydratase: C2L64_38315, C2L64_18060.
7,8-Dihydrobiopterin => Tetrahydrobiopterin. Tetrahydrobiopterin + NADP+ <=> 7,8-Dihydrobiopterin + NADPH + H+ (R11765, EC 1.5.1.3). Catalysed by dihydrofolate reductase: C2L64_04325.
Molybdoenzyme molybdenum cofactor => Guanylyl molybdenum cofactor. Molybdoenzyme molybdenum cofactor + GTP <=> Guanylyl molybdenum cofactor + Diphosphate (R11581, EC 2.7.7.77). Catalysed by molybdenum cofactor guanylyltransferase: C2L64_04525.
Molybdoenzyme molybdenum cofactor => Cytidylyl molybdenum cofactor. Molybdoenzyme molybdenum cofactor + CTP <=> Cytidylyl molybdenum cofactor + Diphosphate (R11582, EC 2.7.7.76). Catalysed by molybdenum cofactor cytidylyltransferase: C2L64_28120.
Chorismate => 4-Amino-4-deoxychorismate. Chorismate + L-Glutamine <=> 4-Amino-4-deoxychorismate + L-Glutamate (R01716, EC 2.6.1.85). Catalysed by para-aminobenzoate synthetase / 4-amino-4-deoxychorismate lyase: C2L64_14980.
4-Amino-4-deoxychorismate => 4-Aminobenzoate. 4-Amino-4-deoxychorismate <=> 4-Aminobenzoate + Pyruvate (R05553, EC 4.1.3.38). Catalysed by para-aminobenzoate synthetase / 4-amino-4-deoxychorismate lyase: C2L64_14980.
5,6,7,8-Tetrahydromethanopterin => Tetrahydrosarcinapterin. ATP + 5,6,7,8-Tetrahydromethanopterin + L-Glutamate <=> ADP + Orthophosphate + Tetrahydrosarcinapterin (R09594, EC 6.3.2.33). Catalysed by tetrahydromethanopterin:alpha-L-glutamate ligase: C2L64_21810.
7,8-Dihydromethanopterin => 5,6,7,8-Tetrahydromethanopterin. 5,6,7,8-Tetrahydromethanopterin + Acceptor <=> 7,8-Dihydromethanopterin + Reduced acceptor (R10802, EC 1.5.99.15). Catalysed by dihydromethanopterin reductase (acceptor): C2L64_38260, C2L64_21795.
5-Phospho-alpha-D-ribose 1-diphosphate + 4-Hydroxybenzoate => 4-(beta-D-Ribofuranosyl)phenol 5'-phosphate. 5-Phospho-alpha-D-ribose 1-diphosphate + 4-Hydroxybenzoate <=> 4-(beta-D-Ribofuranosyl)phenol 5'-phosphate + CO2 + Diphosphate (R11102, EC 2.4.2.54). Catalysed by beta-ribofuranosylaminobenzene 5'-phosphate synthase: C2L64_38310, C2L64_21830.
THF-polyglutamate <=> THF-polyglutamate. ATP + THF-polyglutamate(n) + L-Glutamate <=> ADP + Orthophosphate + THF-polyglutamate(n+1) (R04241, EC 6.3.2.17). Catalysed by dihydrofolate synthase / folylpolyglutamate synthase: C2L64_31855.

Modules complete in this genome:
Tetrahydrofolate biosynthesis, GTP => THF (M00126)
Molybdenum cofactor biosynthesis, GTP => molybdenum cofactor (M00880)
PreQ1 biosynthesis, GTP => 7-Aminomethyl-7-deazaguanine (M00988)
